MapMan bin: Cell cycle organisation > DNA replication > maturation > auxiliary factor (JHS1/DNA2)
Species: Eragrostis curvula
Database: MapMan bin assignment (PLAZA 5.0)
Identifier: 13.2.4.4
Parent bin: Cell cycle organisation > DNA replication > maturation

Genes assigned to this bin (1):
- EJB05_39528
